Organism: Geospiza fortis. Proteins placed by automatic annotation (unreviewed entries).

Other members. Genes: TH (A0A6I9HRE3)

Pathway: dopamine biosynthesis (catecholamine biosynthesis) in Geospiza fortis.
